Organism: Streptomyces morookaense. Proteins placed by automatic annotation (unreviewed entries).

Other members. Genes: HG542_15615 (A0A7Y7B572)

Pathway: protein glycosylation (protein modification) in Streptomyces morookaense.
